Alanine biosynthesis III

Organism: Lactuca sativa
Source: Plant Reactome R-LSA-1119319; GO: alanine biosynthetic process (GO:0006523)

Inferred computationally, by protein orthology, from the curated rice pathway; names of forms and residue numbers follow that pathway's proteins.

Part of: Amino acid biosynthesis

Steps:

Step 1: Conversion of L-Cys to L-Ala
a protein L-cysteine + L-Cys => L-Ala + a protein-S-sulfanylcysteine
Compartment: mitochondrial matrix
Catalyst: gene-LSAT_2X81541, cysteine desulfurase activity (EC 2.8.1.7)
Where:
  L-Cys = L-cysteine zwitterion
  L-Ala = L-alanine zwitterion

Participating genes (1): gene-LSAT_2X81541